superpathway of L-asparagine biosynthesis

Organism: Brassica rapa FPsc
Source: Brapa_fpscCyc enzyme list, placed on PMN pathways by enzyme name (computationally predicted pathway/genome database)
The source copy stores no step order; order and directions below are inferred from shared metabolites.

Identifier: PWY0-1325
Pathway class: L-asparagine Biosynthesis
Sub-pathways: L-asparagine biosynthesis II; L-asparagine biosynthesis I
Evidence in the reference record: computational

Summary (from the reference record of this pathway):
L-asparagine is synthesized in Escherichia coli from L-aspartate by either of two reactions, utilizing either L-glutamine or ammonia as the amino group donor. Both reactions are ATP driven and yield AMP and pyrophosphate.

The first reaction is catalyzed only by asparagine synthetase B, while the second reaction is catalyzed by both asparagine synthetase A and asparagine synthetase B,

Null mutations in both encoding genes, asnA and asnB, result in asparagine auxotrophy, as does a null mutation only in asnB under conditions of ammonia-limited growth. A null mutation only in asnA has no observable phenotype.

The only known role of asparagine in the metabolism of Escherichia coli is as a constituent of protein.

Review: Reitzer, L. (2004) "Biosynthesis of Glutamate, Aspartate, Asparagine, L-Alanine, and D-Alanine." EcoSal 3.6.1.3 [ECOSAL].

Reactions in order:
[L-asparagine biosynthesis II]
1. ATP + L-aspartate + ammonium => diphosphate + AMP + L-asparagine + H+ (EC 6.3.1.1; ASNSYNA-RXN)
   enzyme: asparagine synthetase, encoded by Brara.D00627, Brara.F03364, Brara.I02098, Brara.F02373, Brara.F01934, Brara.F01766, Brara.C00411
[L-asparagine biosynthesis I]
2. ATP + L-aspartate + L-glutamine + H2O => AMP + diphosphate + L-asparagine + L-glutamate + H+ (EC 6.3.5.4; ASNSYNB-RXN)
   enzyme: L-aspartate:L-glutamine amido-ligase (AMP-forming), encoded by Brara.D00627, Brara.F03364, Brara.I02098, Brara.F02373, Brara.F01934, Brara.F01766, Brara.C00411

Genes (7): Brara.D00627, Brara.F03364, Brara.I02098, Brara.F02373, Brara.F01934, Brara.F01766, Brara.C00411
